Protein translocation > chloroplast > inner envelope TIC translocation system > TIC-20 complex > component Tic100
Marchantia polymorpha, MapMan bin assignment (PLAZA 5.0)

Identifier: 23.1.3.1.3
Parent bin: Protein translocation > chloroplast > inner envelope TIC translocation system > TIC-20 complex

Genes assigned to this bin (1):
- Mapoly0021s0145
